Organism: Kitasatospora gansuensis. Proteins placed by automatic annotation (unreviewed entries).

Sub-pathway: UDP-alpha-D-glucuronate from UDP-alpha-D-glucose
Step 1 of 1: UDP-glucose 6-dehydrogenase (EC 1.1.1.22). Genes: F4556_004455 (A0A7W7SEC6), F4556_007354 (A0A7W7SJU8)
  UDP-alpha-D-glucose + 2 NAD(+) + H2O = UDP-alpha-D-glucuronate + 2 NADH + 3 H(+) [RHEA:23596]

Pathway: UDP-alpha-D-glucuronate biosynthesis (nucleotide-sugar biosynthesis) in Kitasatospora gansuensis.
